A KEGG organism pathway
Organism: Lactiplantibacillus paraplantarum (Prokaryotes > Bacteria > Bacilli > Lactiplantibacillus)
The steps and any description are KEGG's general ones. This genome's genes are matched to them by orthology.

Genes:
- ASU28_00885: NADH dehydrogenase [K03885; EC 1.6.5.9]
- ASU28_03715: NADH dehydrogenase [K03885; EC 1.6.5.9]
- ASU28_00660: cytochrome D ubiquinol oxidase subunit I [K00425; EC 7.1.1.7]
- ASU28_00655: cytochrome C oxidase assembly protein [K00426; EC 7.1.1.7]
- ASU28_10230: ATP synthase subunit alpha [K02111; EC 7.1.2.2, 7.2.2.1]
- ASU28_10220: ATP synthase subunit beta [K02112; EC 7.1.2.2, 7.2.2.1]
- ASU28_10225: ATP synthase F0F1 subunit gamma [K02115]
- ASU28_10235: ATP synthase F0F1 subunit delta [K02113]
- ASU28_10215: ATP synthase subunit epsilon [K02114]
- ASU28_10250: ATP synthase subunit A [K02108]
- ASU28_10240: ATP synthase F0F1 subunit B [K02109]
- ASU28_10245: ATP synthase F0F1 subunit C [K02110]
- ASU28_05805: proton-efflux P-type ATPase [K01535; EC 7.1.2.1]
- ASU28_07615: inorganic pyrophosphatase [K15986; EC 3.6.1.1]
- ASU28_07845: polyphosphate kinase [K00937; EC 2.7.4.1]

The pathway described above: Oxidative phosphorylation - Lactiplantibacillus paraplantarum
KEGG pathway lpx00190
Class: Metabolism > Energy metabolism

Modules complete in this genome:
- F-type ATPase, prokaryotes and chloroplasts (M00157)
